10-trans-heptadecenoyl-CoA degradation (reductase-dependent, yeast) in Chondrus crispus
Subsystem of ccrgem Chondrus 1.3, a genome-scale metabolic model of Chondrus crispus. It holds 3 reactions and 12 genes.

reaction | equation | compartment | EC | gene rule | PMID
RXN-14788 | CoA + 6-trans-3-oxo-tridecenoyl-CoA -> 4-trans-undecenoyl-CoA + acetyl-CoA | cytosol | - | (CHC_T00009349001_1) or (CHC_T00009422001_1) | -
acyl-CoA oxidase | 4-trans-undecenoyl-CoA + oxygen -> hydrogen peroxide + 2-trans, 4-trans-undecadienoyl-CoA | cytosol | - | (CHC_T00008400001_1) or (CHC_T00007910001_1) or (CHC_T00008478001_1) or (CHC_T00009531001_1) or (CHC_T00008935001_1) or (CHC_T00009142001_1) or (CHC_T00008400001) or (CHC_T00009531001) or (CHC_T00008935001) or (CHC_T00009142001) | -
acyl-CoA oxidase | oxygen + 6-trans-tridecenoyl-CoA -> 2-trans-6-trans-tridecadienoyl-CoA + hydrogen peroxide | cytosol | - | (CHC_T00008478001_1) or (CHC_T00009142001_1) or (CHC_T00007910001_1) or (CHC_T00009531001_1) or (CHC_T00008935001_1) or (CHC_T00008400001_1) or (CHC_T00008400001) or (CHC_T00009531001) or (CHC_T00008935001) or (CHC_T00009142001) | -

Genes: CHC_T00009349001_1, CHC_T00009422001_1, CHC_T00008400001_1, CHC_T00007910001_1, CHC_T00008478001_1, CHC_T00009531001_1, CHC_T00008935001_1, CHC_T00009142001_1, CHC_T00008400001, CHC_T00009531001, CHC_T00008935001, CHC_T00009142001